# Secondary metabolism > terpenoids > terpene biosynthesis > isopentenyl phosphate kinase

Organism: Magnolia biondii
Source: MapMan bin assignment (PLAZA 5.0)

Genes assigned to this bin (1):
- MBI19_g40191_MAGBIO

Identifier: 9.1.4.1
Parent bin: Secondary metabolism > terpenoids > terpene biosynthesis
